One subsystem of EMBL GEMs Thermovirga lienii DSM 17291, a genome-scale metabolic model of Thermovirga lienii DSM 17291: 19 reactions and 9 genes.
The model file names no subsystems; reactions are grouped by the subsystem or pathway that their identifiers have in BiGG, VMH, KEGG or MetaCyc, so a group may be only a fragment of its pathway.

- Acetyl-CoA + L-Homoserine <=> CoA + O Acetyl L homoserine in the cytosol. Homoserine O trans acetylase (EC 2.3.1.31), encoded by WP_014162338.1 or WP_014162339.1.
- Hydrogen sulfide + O Acetyl L homoserine => Acetate + H+ + L-Homocysteine in the cytosol. O acetylhomoserine  thiol  lyase (EC 2.5.1.49), encoded by WP_014162338.1 or WP_081468098.1.
- S-Adenosyl-L-homocysteine + H2O <=> Adenosine + L-Homocysteine in the cytosol. Adenosylhomocysteinase (EC 3.3.1.1), encoded by WP_014163022.1.
- L-Homocysteine + L-Serine => L-Cystathionine + H2O in the cytosol. Cystathionine beta synthase (EC 4.2.1.22), encoded by WP_014163862.1.
- L-Cystathionine + H2O => 2-Oxobutanoate + L-Cysteine + Ammonium in the cytosol. Cystathionine g lyase (EC 4.4.1.1), encoded by WP_014163641.1 or WP_081468098.1.
- L-Cysteine + O Acetyl L homoserine => Acetate + L-Cystathionine + H+ in the cytosol. Metb1 (EC 2.5.1.48), encoded by WP_081468098.1.
- L-Cystathionine + H2O => L-Homocysteine + Ammonium + Pyruvate in the cytosol. Cystathionine b-lyase (EC 4.4.1.8), encoded by WP_014162338.1.
- 5-Methyltetrahydrofolate + L-Homocysteine => H+ + L-Methionine + 5,6,7,8-Tetrahydrofolate in the cytosol. Methionine synthase (EC 2.1.1.13), encoded by WP_014162452.1.
- ATP + H2O + L-Methionine => S-Adenosyl-L-methionine + Phosphate + Diphosphate in the cytosol. Methionine adenosyltransferase (EC 2.5.1.6), encoded by WP_052299869.1.
- S-Adenosyl-L-methionine + Cytosine <=> S-Adenosyl-L-homocysteine + H+ + 5-Methylcytosine in the cytosol. Cytosine 5 methyltransferase (EC 2.1.1.37), no gene assigned.
- H2O + L-Methionine => 2-Oxobutanoate + Ammonium + Methanethiol in the cytosol. Methionine g lyase (EC 4.4.1.11), encoded by WP_081468098.1.
- Hydrogen peroxide + L-Methionine => H2O + L-Methionine Sulfoxide in the cytosol. Methionine oxidation (spontaneous), spontaneous (no gene).
- L-Methionine Sulfoxide + Reduced thioredoxin => H2O + L-Methionine + Oxidized thioredoxin in the cytosol. L-methionine-S-oxide reductase (EC 1.8.4.14), encoded by WP_081468126.1.
- Hydrogen peroxide + L-Methionine => H2O + L-methionine-R-sulfoxide in the cytosol. Methionine oxidation 2 (spontaneous), spontaneous (no gene).
- L-methionine-R-sulfoxide + Reduced thioredoxin => H2O + L-Methionine + Oxidized thioredoxin in the cytosol. L-methionine-R-sulfoxide reductase (EC 1.8.4.14), encoded by WP_081468126.1.
- L-Cysteine + O-Succinyl-L-homoserine => L-Cystathionine + H+ + Succinate in the cytosol. O-succinylhomoserine lyase (L-cysteine) (EC 2.5.1.48), encoded by WP_014162338.1 or WP_014163641.1 or WP_081468098.1.
- L-Homoserine + Succinyl-CoA => CoA + O-Succinyl-L-homoserine in the cytosol. Homoserine O-succinyltransferase (EC 2.3.1.46), no gene assigned.
- Hydrogen sulfide + O-Succinyl-L-homoserine => H+ + L-Homocysteine + Succinate in the cytosol. O-succinylhomoserine lyase (H2S) (EC 2.5.1.48), encoded by WP_014162338.1 or WP_014163641.1 or WP_081468098.1.
- H2O + O-Succinyl-L-homoserine => 2-Oxobutanoate + H+ + Ammonium + Succinate in the cytosol. O succinylhomoserine lyase  elimination   reversible (EC 4.2.99.9), encoded by WP_014163641.1 or WP_081468098.1.

Genes: WP_014163022.1, WP_014162338.1, WP_081468098.1, WP_014163641.1, WP_014163862.1, WP_014162339.1, WP_052299869.1, WP_014162452.1, WP_081468126.1

Subsystem: Methionine Metabolism